Organism: Beta vulgaris subsp. vulgaris
Source: MapMan bin assignment (MapMan store resource 534)

Genes assigned to this bin (1):
- bv_009200_sruu

MapMan bin: Coenzyme metabolism > NAD/NADP biosynthesis > de-novo pathway > quinolinate synthase
Identifier: 7.9.1.2
Parent bin: Coenzyme metabolism > NAD/NADP biosynthesis > de-novo pathway
